Organism: Phyllostachys heterocycla
Source: PlantRegMap
Method: promoter motif matches that lie in conserved elements or pass the FunTFBS conservation filter

Targets with a functional binding site (FunTFBS) (102):
PH01000004G2190, PH01000016G1650, PH01000036G2040, PH01000038G0780, PH01000041G0960, PH01000055G0980, PH01000057G0810, PH01000068G0880, PH01000068G0890, PH01000071G1220, PH01000077G1210, PH01000081G0570, PH01000101G1190, PH01000118G1660, PH01000123G0310, PH01000124G0660, PH01000141G1520, PH01000157G1300, PH01000158G0630, PH01000164G1140, PH01000182G1270, PH01000216G0750, PH01000217G0880, PH01000222G1200, PH01000269G0650,
PH01000288G0820, PH01000289G0880, PH01000297G0640, PH01000305G0590, PH01000322G0160, PH01000356G0360, PH01000361G0870, PH01000364G1140, PH01000365G0570, PH01000371G0360, PH01000379G0100, PH01000432G0390, PH01000436G0710, PH01000451G0780, PH01000507G0150, PH01000507G0160, PH01000510G0080, PH01000556G0330, PH01000572G0830, PH01000578G0460, PH01000604G0230, PH01000614G0160, PH01000698G0550, PH01000708G0230, PH01000708G0760,
PH01000712G0450, PH01000757G0430, PH01000804G0320, PH01000828G0160, PH01000829G0510, PH01000844G0300, PH01000887G0460, PH01000922G0680, PH01000952G0480, PH01000966G0400, PH01001065G0270, PH01001245G0310, PH01001295G0520, PH01001340G0500, PH01001359G0030, PH01001629G0480, PH01001658G0200, PH01001690G0200, PH01001799G0100, PH01001811G0060, PH01001851G0060, PH01001865G0050, PH01001892G0430, PH01001895G0140, PH01001902G0010,
PH01002008G0020, PH01002104G0290, PH01002147G0180, PH01002260G0290, PH01002461G0290, PH01002509G0060, PH01002540G0170, PH01002584G0140, PH01002656G0030, PH01002688G0170, PH01002688G0180, PH01002814G0160, PH01003018G0190, PH01003023G0320, PH01003153G0130, PH01003555G0190, PH01003609G0110, PH01003664G0130, PH01003670G0030, PH01003670G0040, PH01003704G0130, PH01003988G0090, PH01004019G0110, PH01004063G0060, PH01004200G0040,
PH01005377G0020, PH01005544G0060

Targets with a motif in a conserved element (583):
PH01000000G6470, PH01000001G1300, PH01000001G2590, PH01000001G2600, PH01000002G0050, PH01000003G0840, PH01000004G1210, PH01000004G1580, PH01000004G3970, PH01000005G2920, PH01000006G1030, PH01000008G1510, PH01000009G0530, PH01000009G1600, PH01000009G1900, PH01000009G2680, PH01000010G0730, PH01000010G1120, PH01000010G3080, PH01000012G0150, PH01000012G0160, PH01000013G1020, PH01000013G1960, PH01000014G0960, PH01000014G1060,
PH01000015G2020, PH01000015G2600, PH01000016G0530, PH01000017G0440, PH01000018G0850, PH01000019G1900, PH01000019G2510, PH01000020G1330, PH01000020G1340, PH01000020G2190, PH01000023G0480, PH01000023G0490, PH01000023G1810, PH01000026G0580, PH01000030G0070, PH01000031G0480, PH01000032G0330, PH01000038G1330, PH01000038G2100, PH01000038G2210, PH01000039G0390, PH01000039G1720, PH01000040G0790, PH01000040G0830, PH01000041G1330,
PH01000043G2130, PH01000044G1200, PH01000045G0160, PH01000046G0160, PH01000049G0590, PH01000049G1420, PH01000054G0960, PH01000054G1720, PH01000055G2050, PH01000056G0640, PH01000056G1370, PH01000056G1590, PH01000058G0460, PH01000062G0610, PH01000062G0620, PH01000064G1240, PH01000068G0070, PH01000068G0080, PH01000068G1390, PH01000070G0060, PH01000070G1810, PH01000071G0210, PH01000072G0800, PH01000072G1020, PH01000078G0620,
PH01000082G0090, PH01000082G0800, PH01000084G0760, PH01000085G0420, PH01000086G0580, PH01000086G0840, PH01000098G0490, PH01000111G1290, PH01000112G0050, PH01000114G1490, PH01000119G0500, PH01000122G0710, PH01000122G1240, PH01000129G0530, PH01000130G1610, PH01000135G0570, PH01000138G0660, PH01000138G1180, PH01000139G0410, PH01000139G0430, PH01000144G0930, PH01000144G1220, PH01000144G1350, PH01000145G0030, PH01000154G0630,
PH01000155G0470, PH01000157G1470, PH01000158G0060, PH01000164G0470, PH01000164G1190, PH01000171G0040, PH01000173G1030, PH01000174G0140, PH01000179G0830, PH01000181G0350, PH01000181G0700, PH01000183G0150, PH01000183G0640, PH01000184G0550, PH01000184G1090, PH01000184G1100, PH01000190G0040, PH01000191G1280, PH01000193G0290, PH01000193G1250, PH01000195G1160, PH01000203G0150, PH01000203G0300, PH01000203G0610, PH01000203G0810,
PH01000203G1030, PH01000206G0250, PH01000214G0940, PH01000215G1180, PH01000216G0610, PH01000216G0620, PH01000225G0520, PH01000227G0350, PH01000229G0460, PH01000234G1040, PH01000239G0530, PH01000240G0240, PH01000240G0260, PH01000242G0340, PH01000243G0160, PH01000251G1020, PH01000252G0840, PH01000254G0430, PH01000255G0920, PH01000261G0580, PH01000262G0230, PH01000265G0410, PH01000266G1160, PH01000267G0950, PH01000268G1040,
PH01000271G0020, PH01000274G0410, PH01000277G0430, PH01000278G0970, PH01000284G0970, PH01000284G0980, PH01000292G0580, PH01000297G0450, PH01000298G0330, PH01000298G0530, PH01000299G0610, PH01000302G0250, PH01000302G0750, PH01000310G0870, PH01000314G0220, PH01000319G0230, PH01000320G0050, PH01000320G0570, PH01000321G0140, PH01000322G1080, PH01000323G0970, PH01000329G0980, PH01000332G0520, PH01000332G0530, PH01000332G1000,
PH01000339G0160, PH01000339G0200, PH01000339G0720, PH01000343G0340, PH01000348G0840, PH01000349G0130, PH01000352G0150, PH01000353G0900, PH01000354G0190, PH01000355G0940, PH01000356G0330, PH01000356G0540, PH01000358G0440, PH01000359G0920, PH01000360G0780, PH01000363G0270, PH01000363G0560, PH01000364G1020, PH01000365G0890, PH01000370G1170, PH01000374G0620, PH01000375G0300, PH01000376G0420, PH01000376G0430, PH01000378G0150,
PH01000378G0440, PH01000381G0260, PH01000387G0450, PH01000390G0720, PH01000391G0850, PH01000394G0500, PH01000395G0560, PH01000400G0520, PH01000410G1030, PH01000414G0740, PH01000416G1010, PH01000426G0190, PH01000430G0520, PH01000436G0720, PH01000439G0320, PH01000442G0350, PH01000445G0610, PH01000449G0040, PH01000456G0930, PH01000457G0170, PH01000457G0580, PH01000460G0750, PH01000463G0340, PH01000464G0120, PH01000464G0130,
PH01000465G0670, PH01000468G1050, PH01000477G0160, PH01000483G0330, PH01000486G0170, PH01000489G0200, PH01000489G0260, PH01000494G0890, PH01000497G0700, PH01000501G0350, PH01000502G0660, PH01000505G0650, PH01000508G0150, PH01000508G0160, PH01000510G0070, PH01000510G0710, PH01000513G0590, PH01000520G0330, PH01000525G0560, PH01000525G0570, PH01000529G0140, PH01000531G0740, PH01000532G0350, PH01000532G0950, PH01000543G0340,
PH01000549G0330, PH01000551G0810, PH01000552G0250, PH01000560G0640, PH01000561G0130, PH01000562G0230, PH01000583G0590, PH01000584G0320, PH01000585G0690, PH01000595G0420, PH01000595G0510, PH01000597G0190, PH01000598G0070, PH01000598G0080, PH01000606G0020, PH01000606G0870, PH01000606G0880, PH01000612G0260, PH01000617G0250, PH01000618G0900, PH01000623G0490, PH01000637G0390, PH01000646G0010, PH01000646G0070, PH01000648G0080,
PH01000652G0230, PH01000652G0840, PH01000653G0470, PH01000670G0270, PH01000672G0750, PH01000681G0040, PH01000683G0020, PH01000685G0110, PH01000690G0410, PH01000693G0460, PH01000693G0710, PH01000696G0040, PH01000731G0480, PH01000740G0750, PH01000743G0490, PH01000750G0210, PH01000750G0220, PH01000750G0710, PH01000770G0720, PH01000781G0750, PH01000784G0170, PH01000784G0180, PH01000795G0710, PH01000797G0690, PH01000804G0260,
PH01000805G0480, PH01000812G0260, PH01000816G0740, PH01000817G0620, PH01000819G0370, PH01000844G0620, PH01000852G0750, PH01000853G0020, PH01000853G0250, PH01000855G0170, PH01000855G0180, PH01000855G0290, PH01000877G0220, PH01000882G0150, PH01000885G0520, PH01000885G0530, PH01000890G0750, PH01000897G0530, PH01000901G0610, PH01000928G0240, PH01000932G0110, PH01000932G0640, PH01000936G0120, PH01000943G0520, PH01000953G0380,
PH01000958G0240, PH01000960G0350, PH01000965G0180, PH01000967G0270, PH01000974G0600, PH01000979G0300, PH01000990G0300, PH01000991G0370, PH01000991G0400, PH01001003G0530, PH01001026G0300, PH01001030G0380, PH01001034G0180, PH01001046G0340, PH01001050G0180, PH01001050G0370, PH01001053G0050, PH01001057G0390, PH01001057G0400, PH01001064G0420, PH01001065G0060, PH01001067G0320, PH01001082G0140, PH01001088G0480, PH01001095G0400,
PH01001101G0300, PH01001112G0620, PH01001113G0200, PH01001114G0220, PH01001122G0410, PH01001123G0180, PH01001125G0060, PH01001146G0230, PH01001153G0030, PH01001155G0390, PH01001156G0240, PH01001161G0330, PH01001169G0230, PH01001176G0510, PH01001178G0340, PH01001181G0020, PH01001181G0310, PH01001181G0320, PH01001182G0420, PH01001197G0530, PH01001206G0010, PH01001209G0530, PH01001239G0490, PH01001239G0650, PH01001245G0020,
PH01001255G0590, PH01001260G0160, PH01001262G0210, PH01001308G0590, PH01001314G0550, PH01001318G0310, PH01001331G0470, PH01001333G0210, PH01001339G0120, PH01001343G0320, PH01001343G0440, PH01001358G0530, PH01001372G0320, PH01001381G0470, PH01001382G0160, PH01001382G0320, PH01001385G0290, PH01001394G0330, PH01001401G0340, PH01001405G0460, PH01001407G0460, PH01001409G0360, PH01001419G0180, PH01001420G0080, PH01001425G0120,
PH01001427G0390, PH01001431G0050, PH01001439G0390, PH01001440G0350, PH01001450G0440, PH01001455G0050, PH01001470G0190, PH01001485G0310, PH01001487G0440, PH01001490G0300, PH01001527G0140, PH01001535G0080, PH01001536G0040, PH01001536G0150, PH01001554G0310, PH01001561G0010, PH01001592G0080, PH01001599G0160, PH01001603G0300, PH01001610G0110, PH01001621G0250, PH01001621G0320, PH01001621G0330, PH01001624G0540, PH01001652G0290,
PH01001659G0290, PH01001672G0330, PH01001681G0100, PH01001684G0430, PH01001698G0420, PH01001727G0210, PH01001747G0040, PH01001759G0460, PH01001761G0340, PH01001773G0040, PH01001806G0150, PH01001814G0050, PH01001821G0140, PH01001822G0090, PH01001822G0100, PH01001827G0190, PH01001842G0020, PH01001855G0140, PH01001858G0020, PH01001892G0030, PH01001896G0350, PH01001897G0050, PH01001902G0110, PH01001908G0090, PH01001918G0160,
PH01001939G0270, PH01001944G0100, PH01001947G0400, PH01001955G0240, PH01001990G0350, PH01002000G0040, PH01002002G0220, PH01002012G0190, PH01002027G0250, PH01002030G0110, PH01002036G0170, PH01002036G0210, PH01002041G0130, PH01002070G0120, PH01002072G0150, PH01002076G0020, PH01002076G0030, PH01002076G0320, PH01002101G0340, PH01002103G0350, PH01002104G0350, PH01002132G0040, PH01002153G0330, PH01002164G0030, PH01002188G0320,
PH01002227G0330, PH01002227G0340, PH01002240G0150, PH01002245G0100, PH01002245G0190, PH01002255G0400, PH01002268G0030, PH01002296G0270, PH01002302G0070, PH01002308G0010, PH01002324G0120, PH01002325G0280, PH01002353G0020, PH01002369G0040, PH01002393G0130, PH01002437G0330, PH01002440G0130, PH01002452G0230, PH01002495G0170, PH01002495G0180, PH01002557G0090, PH01002561G0250, PH01002606G0150, PH01002611G0160, PH01002639G0010,
PH01002641G0080, PH01002641G0230, PH01002673G0160, PH01002699G0070, PH01002733G0270, PH01002736G0170, PH01002739G0330, PH01002784G0150, PH01002803G0230, PH01002823G0250, PH01002828G0050, PH01002859G0180, PH01002861G0060, PH01002871G0120, PH01002895G0130, PH01002905G0130, PH01002919G0180, PH01002976G0070, PH01003023G0020, PH01003082G0030, PH01003111G0210, PH01003158G0110, PH01003162G0080, PH01003212G0120, PH01003257G0070,
PH01003268G0110, PH01003316G0140, PH01003342G0070, PH01003357G0110, PH01003367G0200, PH01003370G0010, PH01003380G0080, PH01003422G0190, PH01003515G0070, PH01003535G0210, PH01003573G0090, PH01003628G0150, PH01003628G0160, PH01003793G0230, PH01003832G0110, PH01003904G0130, PH01003904G0140, PH01003941G0120, PH01004004G0060, PH01004029G0130, PH01004029G0140, PH01004181G0010, PH01004295G0070, PH01004339G0030, PH01004399G0070,
PH01004449G0050, PH01004518G0160, PH01004629G0120, PH01004668G0050, PH01004682G0110, PH01004732G0020, PH01004795G0040, PH01004799G0080, PH01004823G0140, PH01004855G0080, PH01004868G0110, PH01004868G0120, PH01004923G0080, PH01004926G0040, PH01004966G0010, PH01005123G0080, PH01005133G0020, PH01005214G0090, PH01005439G0040, PH01005513G0010, PH01005591G0050, PH01005619G0070, PH01005657G0040, PH01005830G0010, PH01005842G0030,
PH01005851G0010, PH01005899G0040, PH01005948G0040, PH01006279G0030, PH01006649G0050, PH01006649G0060, PH01008051G0020, PH01009178G0010

Regulon: PH01001229G0220 targets
